Ligases: forming carbon-nitrogen bonds (EC 6.3) in the metabolic network rhea_FUSNN of Fusobacterium nucleatum subsp. nucleatum (strain ATCC 25586 / DSM 15643 / BCRC 10681 / CIP 101130 / JCM 8532 / KCTC 2640 / LMG 13131 / VPI 4355)

- phosphoribosylformylglycinamidine cyclo-ligase: 5-amino-1-(5-phospho-beta-D-ribosyl)imidazole + ADP + H(+) + phosphate <=> 2-formamido-N(1)-(5-O-phospho-beta-D-ribosyl)acetamidine + ATP [generic compartment 1]. Genes: FN0986. EC 6.3.3.1
- UDP-N-acetylmuramate--L-alanine ligase: L-alanine + UDP-N-acetyl-alpha-D-muramate + ATP <=> ADP + H(+) + UDP-N-acetyl-alpha-D-muramoyl-L-alanine + phosphate [generic compartment 1]. Genes: FN1456. EC 6.3.2.8
- asparaginyl-tRNA synthase (glutamine-hydrolyzing): L-aspartyl-tRNA(Asn) + ATP + L-glutamine + H2O <=> ADP + L-glutamate + L-Asparaginyl-tRNA(Asn) + phosphate [generic compartment 1]. Genes: FN0753 or FN0755. EC 6.3.5.6
- glutaminyl-tRNA synthase (glutamine-hydrolyzing): L-glutamyl-tRNA(Gln) + ATP + L-glutamine + H2O <=> ADP + L-glutamate + L-Glutaminyl-tRNA(Gln) + phosphate [generic compartment 1]. Genes: FN0754 or FN0753 or FN0755. EC 6.3.5.7
- tRNA(Ile)-lysidine synthetase: cytidine(34) in tRNA(Ile2) + L-lysine + ATP <=> lysidine(34) in tRNA(Ile2) + diphosphate + AMP [generic compartment 1]. Genes: FN1977. EC 6.3.4.19
- tRNAmet cytidine acetate ligase: cytidine(34) in elongator tRNA(Met) + ATP + acetate <=> N(4)-acetylcytidine(34) in elongator tRNA(Met) + diphosphate + AMP [generic compartment 1]. Genes: FN0732. EC 6.3.1.22
- GMP synthase (glutamine-hydrolyzing): GMP + diphosphate + AMP + 2 H(+) + L-glutamate <=> XMP + ATP + L-glutamine + H2O [generic compartment 1]. Genes: FN1444. EC 6.3.5.2
- NAD(+) synthase: deamido-NAD(+) + ATP + NH4(+) <=> diphosphate + NAD(+) + AMP + H(+) [generic compartment 1]. Genes: FN1202. EC 6.3.1.5
- phosphoribosylamine--glycine ligase: N(1)-(5-phospho-beta-D-ribosyl)glycinamide + ADP + H(+) + phosphate <=> 5-phospho-beta-D-ribosylamine + ATP + glycine [generic compartment 1]. Genes: FN0981. EC 6.3.4.13
- D-alanine--D-alanine ligase: 2 D-alanine + ATP <=> ADP + D-alanyl-D-alanine + H(+) + phosphate [generic compartment 1]. Genes: FN1454. EC 6.3.2.4
- formate--tetrahydrofolate ligase: (6S)-5,6,7,8-tetrahydrofolate + ATP + formate <=> ADP + (6R)-10-formyltetrahydrofolate + phosphate [generic compartment 1]. Genes: FN2082. EC 6.3.4.3
- UDP-N-acetylmuramoyl-L-alanyl-D-glutamate--2,6-diaminopimelate ligase: ADP + UDP-N-acetyl-alpha-D-muramoyl-L-alanyl-gamma-D-glutamyl-meso-2,6-diaminopimelate + H(+) + phosphate <=> ATP + UDP-N-acetyl-alpha-D-muramoyl-L-alanyl-D-glutamate + meso-2,6-diaminopimelate [generic compartment 1]. Genes: FN1225. EC 6.3.2.13
- cobyrinate a,c-diamide synthase (glutamine-hydrolyzing): 2 ADP + Cob(II)yrinate diamide + 2 H(+) + 2 L-glutamate + 2 phosphate <=> 2 ATP + cob(II)yrinate + 2 L-glutamine + 2 H2O [generic compartment 1]. Genes: FN0972. EC 6.3.5.11
- UDP-N-acetylmuramoyl-L-alanine--D-glutamate ligase: ADP + UDP-N-acetyl-alpha-D-muramoyl-L-alanyl-D-glutamate + H(+) + phosphate <=> ATP + D-glutamate + UDP-N-acetyl-alpha-D-muramoyl-L-alanine [generic compartment 1]. Genes: FN1458. EC 6.3.2.9
- phosphoribosylaminoimidazolesuccinocarboxamide synthase: (2S)-2-[5-amino-1-(5-phospho-beta-D-ribosyl)imidazole-4-carboxamido]succinate + ADP + 2 H(+) + phosphate <=> L-aspartate + ATP + 5-amino-1-(5-phospho-D-ribosyl)imidazole-4-carboxylate [generic compartment 1]. Genes: FN0988. EC 6.3.2.6
- adenylosuccinate synthase: IMP + GTP + L-aspartate + 2 H(+) <=> GDP + N6-(1,2-Dicarboxyethyl)-AMP + phosphate [generic compartment 1]. Genes: FN1605. EC 6.3.4.4
- aspartate--ammonia ligase: L-asparagine + diphosphate + AMP + H(+) <=> L-aspartate + ATP + NH4(+) [generic compartment 1]. Genes: FN0776. EC 6.3.1.1
- carbamoyl-phosphate synthase (glutamine-hydrolyzing): hydrogencarbonate + 2 ATP + L-glutamine + H2O <=> 2 ADP + carbamoyl phosphate + 2 H(+) + L-glutamate + phosphate [generic compartment 1]. Genes: FN0421 or FN0422. EC 6.3.5.5, 6.3.4.16
- carbamoyl-phosphate synthase (ammonia): hydrogencarbonate + 2 ATP + NH4(+) <=> 2 ADP + carbamoyl phosphate + 2 H(+) + phosphate [generic compartment 1]. Genes: FN0422. EC 6.3.4.16, 6.3.5.5
- dethiobiotin synthase: (4R,5S)-dethiobiotin + ADP + 3 H(+) + phosphate <=> (7R,8S)-7,8-diammoniononanoate + ATP + CO2 [generic compartment 1]. Genes: FN1001. EC 6.3.3.3
